Glycolysis / Gluconeogenesis in Drosophila mojavensis
Subsystem of Path2Models BMID000000141575, a genome-scale metabolic model of Drosophila mojavensis. It holds 39 reactions and 51 genes.
The model assigns no subsystems; reactions are grouped by the KEGG pathway of their KEGG reaction, so a group may be only a fragment of its pathway. Arrows are two-way because the pipeline did not curate directions.

- D-fructofuranose 1,6-bisphosphate(4-) <=> D-glyceraldehyde 3-phosphate + glycerone phosphate in the intracellular. D-fructose-1,6-bisphosphate D-glyceraldehyde-3-phosphate-lyase (glycerone-phosphate-forming) (EC 4.1.2.13), encoded by Ald1 or LOC6574202. KEGG R01068, R01070.
- H(+) + NADH(2-) + 3-phosphonato-D-glyceroyl phosphate(4-) <=> D-glyceraldehyde 3-phosphate + NAD(+) + phosphate in the intracellular. D-glyceraldehyde-3-phosphate:NAD+ oxidoreductase (phosphorylating) (EC 1.2.1.12, 1.2.1.13, 1.2.1.59), encoded by LOC6580072 or LOC6580906. KEGG R01061.
- glycerone phosphate <=> D-glyceraldehyde 3-phosphate in the intracellular. D-glyceraldehyde-3-phosphate aldose-ketose-isomerase (EC 5.3.1.1), encoded by Tpi. KEGG R01015.
- H(+) + 3-phosphonato-D-glyceroyl phosphate(4-) + NADPH <=> NADP(+) + D-glyceraldehyde 3-phosphate + phosphate in the intracellular. D-glyceraldehyde-3-phosphate:NADP+ oxidoreductase (phosphorylating) (EC 1.2.1.13, 1.2.1.59), encoded by LOC6580072 or LOC6580906. KEGG R01063.
- H2O + NADP(+) + acetaldehyde <=> 2 H(+) + acetate + NADPH in the intracellular. Acetaldehyde:NADP+ oxidoreductase (EC 1.2.1.3, 1.2.1.4, 1.2.1.5), encoded by Aldh7A1 or Aldh or LOC6572939. KEGG R00711.
- H2O + acetaldehyde + NAD(+) <=> 2 H(+) + NADH(2-) + acetate in the intracellular. Acetaldehyde:NAD+ oxidoreductase (EC 1.17.1.4, 1.2.1.18, 1.2.1.19, 1.2.1.21, 1.2.1.22, 1.2.1.24, 1.2.1.28, 1.2.1.3, 1.2.1.31, 1.2.1.32, 1.2.1.36, 1.2.1.39, 1.2.1.41, 1.2.1.46, 1.2.1.47, 1.2.1.48, 1.2.1.5, 1.2.1.69, 1.2.1.8, 1.5.1.12), encoded by Aldh7A1 or Aldh or LOC6572939. KEGG R00710.
- diphosphate(3-) + AMP + acetyl-CoA(4-) <=> CoA + acetate + ATP in the intracellular. Acetate:CoA ligase (AMP-forming) (EC 6.2.1.1), encoded by AcCoAS. KEGG R00235.
- CoA + acetate + ATP <=> acetyl-CoA(4-) + ADP + phosphate in the intracellular. Acetate:CoA ligase (ADP-forming) (EC 6.2.1.13), encoded by AcCoAS. KEGG R00229.
- dihydrolipoylprotein + acetyl-CoA(4-) <=> CoA + [Dihydrolipoyllysine-residue acetyltransferase] S-acetyldihydrolipoyllysine in the intracellular. acetyl-CoA:enzyme N6-(dihydrolipoyl)lysine S-acetyltransferase (EC 2.3.1.12), encoded by muc. KEGG R02569.
- H(+) + [Dihydrolipoyllysine-residue acetyltransferase] S-acetyldihydrolipoyllysine + Thiamine diphosphate <=> 2-Hydroxyethyl-ThPP + Enzyme N6-(lipoyl)lysine in the intracellular. R03270 (EC 1.2.4.1), encoded by Pdha or LOC6584376 or Pdhb. KEGG R03270.
- H(+) + H(+) + pyruvate + Thiamine diphosphate <=> CO(2) + 2-Hydroxyethyl-ThPP in the intracellular. pyruvate:thiamin diphosphate acetaldehydetransferase (decarboxylating) (EC 1.2.4.1, 2.2.1.6, 4.1.1.1), encoded by Pdha or LOC6584376 or Pdhb. KEGG R00014.
- H(+) + oxaloacetate + GTP <=> CO(2) + GDP(2-) + phosphoenolpyruvate in the intracellular. GTP:oxaloacetate carboxy-lyase (adding GTP;phosphoenolpyruvate-forming) (EC 4.1.1.32), encoded by LOC6580889 or Dmoj_GI18450. KEGG R00431.
- H(+) + CO(2) + phosphoenolpyruvate + IDP <=> ITP(3-) + oxaloacetate in the intracellular. ITP:oxaloacetate carboxy-lyase (adding ITP; phosphoenolpyruvate-forming) (EC 4.1.1.32, 4.1.1.49), encoded by LOC6580889 or Dmoj_GI18450. KEGG R00726.
- CO(2) + ADP + phosphoenolpyruvate <=> ATP + oxaloacetate in the intracellular. ATP:oxaloacetate carboxy-lyase (transphosphorylating;phosphoenolpyruvate-forming) (EC 4.1.1.49), encoded by LOC6580889 or Dmoj_GI18450. KEGG R00341.
- H(+) + CO(2) + reduced ferredoxin + acetyl-CoA(4-) <=> CoA + oxidized ferredoxin + pyruvate in the intracellular. pyruvate:ferredoxin 2-oxidoreductase (CoA-acetylating) (EC 1.2.7.-, 1.2.7.1), encoded by LOC6582966 or Pdha or LOC6584376 or Pdhb or muc. KEGG R01196.
- H(+) + NADH(2-) + pyruvate <=> (S)-lactate + NAD(+) in the intracellular. (S)-Lactate:NAD+ oxidoreductase (EC 1.1.1.27), encoded by LOC6582243. KEGG R00703.
- H(+) + NADH(2-) + acetaldehyde <=> ethanol + NAD(+) in the intracellular. ethanol:NAD+ oxidoreductase (EC 1.1.1.1, 1.1.1.6, 1.1.1.71, 1.1.1.78), encoded by LOC6576952 or Fdh. KEGG R00754.
- H(+) + NADPH + acetaldehyde <=> ethanol + NADP(+) in the intracellular. Ethanol:NADP+ oxidoreductase (EC 1.1.1.1, 1.1.1.184, 1.1.1.191, 1.1.1.2, 1.1.1.21, 1.1.1.215, 1.1.1.263, 1.1.1.265, 1.1.1.283, 1.1.1.71, 1.1.1.72, 1.1.1.79, 1.1.1.91), encoded by LOC6576952 or Fdh. KEGG R00746.
- 2 H(+) + 2 ferrocytochrome c + acetaldehyde <=> 2 ferricytochrome c + ethanol in the intracellular. ethanol:cytochrome c oxidoreductase (EC 1.1.2.8), encoded by LOC6576952 or Fdh. KEGG R05198.
- 2 H(+) + 2 a reduced cytochrome cL + acetaldehyde <=> ethanol + 2 Cytochrome cL in the intracellular. ethanol:cytochrome c oxidoreductase (EC 1.1.2.7), encoded by LOC6576952 or Fdh. KEGG R09127.
- H(+) + NADH(2-) + Enzyme N6-(lipoyl)lysine <=> dihydrolipoylprotein + NAD(+) in the intracellular. enzyme N6-(dihydrolipoyl)lysine:NAD+ oxidoreductase (EC 1.8.1.4), encoded by LOC6582966 or Dmoj_GI12468 or Nc73EF or LOC6574076. KEGG R07618.
- pyruvate + ATP <=> H(+) + ADP + phosphoenolpyruvate in the intracellular. ATP:pyruvate 2-O-phosphotransferase (EC 2.7.1.40), encoded by LOC6583227 or LOC6581610 or LOC6574677 or LOC6574676 or LOC6575136 or nmdyn-D6 or nmdyn-D7 or awd. KEGG R00200.
- H2O + phosphoenolpyruvate <=> 2-phospho-D-glycerate in the intracellular. 2-phospho-D-glycerate hydro-lyase (phosphoenolpyruvate-forming) (EC 4.2.1.11), encoded by Eno. KEGG R00658.
- 3-phospho-D-glycerate <=> 2-phospho-D-glycerate in the intracellular. 2-Phospho-D-glycerate 2,3-phosphomutase (EC 5.4.2.1, 5.4.2.4), encoded by LOC6574497 or LOC6573117. KEGG R01518.
- H(+) + D-fructofuranose 1,6-bisphosphate(4-) + ADP <=> ATP + beta-D-fructofuranose 6-phosphate(2-) in the intracellular. ATP:D-fructose-6-phosphate 1-phosphotransferase (EC 2.7.1.11), encoded by Pfk or fbp. KEGG R00756, R04779.
- H2O + D-fructofuranose 1,6-bisphosphate(4-) <=> beta-D-fructofuranose 6-phosphate(2-) + phosphate in the intracellular. D-Fructose-1,6-bisphosphate 1-phosphohydrolase (EC 3.1.3.11), encoded by fbp or Pfk. KEGG R00762, R04780.
- beta-D-fructofuranose 6-phosphate(2-) <=> alpha-D-glucose 6-phosphate(2-) in the intracellular. alpha-D-Glucose 6-phosphate ketol-isomerase (EC 5.3.1.9), encoded by Pgi. KEGG R02740.
- alpha-D-glucose 6-phosphate(2-) <=> alpha-D-glucose 1-phosphate(2-) in the intracellular. alpha-D-Glucose 1-phosphate 1,6-phosphomutase (EC 5.4.2.10, 5.4.2.2, 5.4.2.5, 5.4.2.6, 5.4.2.8), encoded by Pgm1 or Pgm2a or LOC6580744. KEGG R00959.
- alpha-D-glucose 6-phosphate(2-) <=> beta-D-glucose 6-phosphate(2-) in the intracellular. alpha-D-Glucose 6-phosphate ketol-isomerase (EC 5.1.3.15, 5.3.1.9), encoded by Pgi or LOC6578117. KEGG R02739.
- beta-D-fructofuranose 6-phosphate(2-) <=> beta-D-glucose 6-phosphate(2-) in the intracellular. D-glucose-6-phosphate aldose-ketose-isomerase (EC 5.3.1.9), encoded by Pgi. KEGG R00771, R03321.
- H(+) + beta-D-glucose 6-phosphate(2-) + ADP <=> beta-D-glucose + ATP in the intracellular. ATP:beta-D-glucose 6-phosphotransferase (EC 2.7.1.1, 2.7.1.2), encoded by Hex-A or LOC6578546 or LOC6574197 or LOC6574195. KEGG R01600.
- beta-D-glucose <=> alpha-D-glucose in the intracellular. D-glucose 1-epimerase (EC 5.1.3.3), encoded by LOC6583236 or LOC6583232 or LOC6581279 or LOC6585216. KEGG R01602.
- H(+) + alpha-D-glucose 6-phosphate(2-) + ADP <=> ATP + alpha-D-glucose in the intracellular. ATP:alpha-D-glucose 6-phosphotransferase (EC 2.7.1.1, 2.7.1.2), encoded by Hex-A or LOC6578546 or LOC6574197 or LOC6574195 or LOC6583248. KEGG R01786.
- H(+) + AMP + alpha-D-glucose 6-phosphate(2-) <=> ADP + alpha-D-glucose in the intracellular. ADP:D-glucose 6-phosphotransferase (EC 2.7.1.147), encoded by LOC6583248 or Hex-A or LOC6578546 or LOC6574197 or LOC6574195. KEGG R09085.
- H2O + alpha-D-glucose 6-phosphate(2-) <=> phosphate + alpha-D-glucose in the intracellular. alpha-D-Glucose 6-phosphate phosphohydrolase (EC 3.1.3.9), encoded by LOC6583248 or Hex-A or LOC6578546 or LOC6574197 or LOC6574195. KEGG R01788.
- an oligophosphate + alpha-D-glucose <=> an oligophosphate + alpha-D-glucose 6-phosphate(2-) in the intracellular. Polyphosphate:D-glucose 6-phosphotransferase (EC 2.7.1.63), encoded by LOC6583248 or Hex-A or LOC6578546 or LOC6574197 or LOC6574195. KEGG R02189.
- H(+) + AMP + beta-D-glucose 6-phosphate(2-) <=> beta-D-glucose + ADP in the intracellular. ADP:D-glucose 6-phosphotransferase (EC 2.7.1.147), encoded by LOC6583248. KEGG R09086.
- H(+) + AMP + D-fructofuranose 1,6-bisphosphate(4-) <=> ADP + beta-D-fructofuranose 6-phosphate(2-) in the intracellular. ADP:D-fructose-6-phosphate 1-phosphotransferase (EC 2.7.1.146), encoded by fbp or Pfk. KEGG R05805, R09084.
- 3-phosphonato-D-glyceroyl phosphate(4-) + ADP <=> 3-phospho-D-glycerate + ATP in the intracellular. ATP:3-phospho-D-glycerate 1-phosphotransferase (EC 2.7.2.3), encoded by Pgk or LOC6577400. KEGG R01512.

Genes: Ald1, LOC6574202, Aldh7A1, Aldh, LOC6572939, LOC6576952, Fdh, Pdha, LOC6584376, Pdhb, muc, LOC6582243, LOC6583227, LOC6581610, LOC6574677, LOC6574676, LOC6575136, nmdyn-D6, nmdyn-D7, awd, Eno, LOC6574497, LOC6573117, LOC6580072, LOC6580906, Tpi, Pfk, fbp, Pgi, Pgm1, Pgm2a, LOC6580744, Hex-A, LOC6578546, LOC6574197, LOC6574195, LOC6578117, LOC6583236, LOC6583232, LOC6581279, LOC6585216, LOC6583248, LOC6582966, Dmoj_GI12468, Nc73EF, LOC6574076, Pgk, LOC6577400, LOC6580889, Dmoj_GI18450, AcCoAS